P4hb
Organism: Rattus norvegicus (translated from human by orthology)
Identifier: P04785
Protein name: Protein disulfide-isomerase

Regulation collected from pathway and interaction resources:
1. A0A8I5ZV45 activates P4hb [PhosphoSite, REACH, SIGNOR, Sparser; PMID 32149426, 33759783]
2. A6HH79 acts on P4hb [CellChatDB, CellPhoneDB; PMID 21670307]
3. Signalling regulators without a cited paper, each inhibits P4hb: Calr [Wang]; Tgfb1 [HuRI, Wang]
4. Signalling regulators without a cited paper, each activates P4hb: Casp3 [Wang]
5. Phosphorylation at Ser359 by A0A8I5ZV45 [PhosphoSite, REACH, SIGNOR, Sparser; PMID 32149426, 33759783]
6. Binding partners, no direction known: A6HJK0 [HINT, HuRI, IntAct; PMID 26370502, 32296183]; Cftr [HINT, IntAct; PMID 26618866, 29924966]; Col10a1 [HPRD, SPIKE; PMID 10436013]; Col1a1 [HINT, HPRD, SPIKE; PMID 1339453, 26848503, 16189514]; Ero1a [HINT, HPRD, IntAct, SPIKE; PMID 10970843, 11707400, 20802462]; Fez1 [HPRD, SPIKE; PMID 16169070]; Gabarapl2 [HINT, SPIKE; PMID 17353931, 20562859, 17145710]; Mapt [IntAct, Lit-BM-17; PMID 24098548]; P4ha2 [HINT, HPRD, IntAct; PMID 33961781, 36265586, 7753822, 30021884]; P4ha3 [HINT, HPRD; PMID 14500733, 33961781, 12874193]; P4hb [HINT, HPRD, Lit-BM-17; PMID 12874193, 22657537, 24549644, 31395737, 36265586, 38358135]; Prnp [HPRD, SPIKE; PMID 15146195, 16713569]; Ptn [HPRD, SPIKE; PMID 16169070, 16713569]; Ubqln1 [HPRD, Lit-BM-17, SPIKE; PMID 12095988, 16713569]